UDP-N-acetyl-alpha-D-glucosamine biosynthesis in Sphingobium fluviale

Class: Nucleotide-sugar biosynthesis. Proteins placed by automatic annotation (unreviewed entries).

Sub-pathway: UDP-N-acetyl-alpha-D-glucosamine from N-acetyl-alpha-D-glucosamine 1-phosphate
Step 1 of 1: UDP-N-acetylglucosamine diphosphorylase (EC 2.7.7.23); glucosamine-1-phosphate N-acetyltransferase (EC 2.3.1.157). Genes: glmU (EQG66_01745, A0A4Q1KMN8)
  N-acetyl-alpha-D-glucosamine 1-phosphate + UTP + H(+) = UDP-N-acetyl-alpha-D-glucosamine + diphosphate [RHEA:13509]
  alpha-D-glucosamine 1-phosphate + acetyl-CoA = N-acetyl-alpha-D-glucosamine 1-phosphate + CoA + H(+) [RHEA:13725]
